Chromatin organisation > post-translational histone modification > histone lysine methylation
Setaria viridis, MapMan bin assignment (PLAZA 5.0)

Identifier: 12.3.3
Parent bin: Chromatin organisation > post-translational histone modification
Child terms with annotated genes: Chromatin organisation > post-translational histone modification > histone lysine methylation > COMPASS histone trimethylation complex (7); Chromatin organisation > post-translational histone modification > histone lysine methylation > class-I histone methyltransferase activities (21); Chromatin organisation > post-translational histone modification > histone lysine methylation > class-II histone methyltransferase (ASH) (8); Chromatin organisation > post-translational histone modification > histone lysine methylation > class-III histone methyltransferase (Trithorax) (8); Chromatin organisation > post-translational histone modification > histone lysine methylation > class-IV histone methyltransferase (ATXR) (2); Chromatin organisation > post-translational histone modification > histone lysine methylation > class-V histone methyltransferase (Suvar) (5); Chromatin organisation > post-translational histone modification > histone lysine methylation > AOD group histone demethylase activities (4); Chromatin organisation > post-translational histone modification > histone lysine methylation > JmjC group histone demethylase activities (23); Chromatin organisation > post-translational histone modification > histone lysine methylation > histone methylation reader activities (6)

Chromatin organisation > post-translational histone modification > histone lysine methylation > COMPASS histone trimethylation complex (7):
- LOC117833121 (protein TRAUCO)
- LOC117835948 (COMPASS-like H3K4 histone methylase component WDR5A)
- LOC117839516 (protein RBL)
- LOC117844627 (COMPASS-like H3K4 histone methylase component WDR5B)
- LOC117846573 (protein RBL)
- LOC117849493 (protein ANTHESIS POMOTING FACTOR 1)
- LOC117865680 (protein TRAUCO)

Chromatin organisation > post-translational histone modification > histone lysine methylation > class-I histone methyltransferase activities (21):
LOC117858340, LOC117838939, LOC117852666, LOC117863143, LOC117859645, LOC117857703, LOC117839199, LOC117848147, LOC117837308, LOC117856065, LOC117839597, LOC117845134, LOC117843638, Sevir.4G262600, LOC117848274, LOC117834265, LOC117856710, LOC117860549, LOC117864397, LOC117854873, LOC117858523

Chromatin organisation > post-translational histone modification > histone lysine methylation > class-II histone methyltransferase (ASH) (8):
- LOC117862188 (histone-lysine N-methyltransferase ASHR2)
- LOC117863550 (histone-lysine N-methyltransferase ASHH1)
- Sevir.6G170800
- LOC117857560 (uncharacterized LOC117857560)
- LOC117861451 (histone-lysine N-methyltransferase ASHR3)
- LOC117844641 (histone-lysine N-methyltransferase ASHH3)
- LOC117861385 (histone-lysine N-methyltransferase ASHR3)
- LOC117840327 (histone-lysine N-methyltransferase ASHR1)

Chromatin organisation > post-translational histone modification > histone lysine methylation > class-III histone methyltransferase (Trithorax) (8):
LOC117836452 LOC117840423 LOC117843781 LOC117856238 LOC117857509 LOC117860881 LOC117864251 Sevir.3G412900

Chromatin organisation > post-translational histone modification > histone lysine methylation > class-IV histone methyltransferase (ATXR) (2):
LOC117854501 LOC117848888

Chromatin organisation > post-translational histone modification > histone lysine methylation > class-V histone methyltransferase (Suvar) (5):
- LOC117835199 (histone-lysine N-methyltransferase SUVR5)
- LOC117843712 (probable inactive histone-lysine N-methyltransferase SUVR2)
- LOC117845646 (histone-lysine N-methyltransferase SUVR4)
- LOC117855121 (histone-lysine N-methyltransferase SUVR3)
- LOC117861243 (probable inactive histone-lysine N-methyltransferase SUVR2)

Chromatin organisation > post-translational histone modification > histone lysine methylation > AOD group histone demethylase activities (4):
LOC117838574, LOC117838760, LOC117861055, LOC117862965

Chromatin organisation > post-translational histone modification > histone lysine methylation > JmjC group histone demethylase activities (23):
- LOC117833308 (arginine-specific demethylase JMJ22)
- LOC117834010 (lysine-specific demethylase JMJ706)
- LOC117835064 (lysine-specific demethylase JMJ27)
- LOC117836370 (probable lysine-specific demethylase SE14)
- LOC117837736 (E3 ubiquitin-protein ligase JMJ24)
- LOC117838147 (lysine-specific demethylase JMJ26)
- LOC117838296 (lysine-specific demethylase JMJ21)
- LOC117838890 (lysine-specific demethylase JMJ706)
- LOC117841485 (lysine-specific demethylase JMJ703)
- LOC117841672 (lysine-specific demethylase JMJ27)
- LOC117842084 (lysine-specific demethylase JMJ26)
- LOC117844606 (E3 ubiquitin-protein ligase JMJ24)
- LOC117845570 (lysine-specific demethylase JMJ30)
- LOC117848306 (lysine-specific demethylase JMJ705)
- LOC117849487 (lysine-specific demethylase JMJ27)
- LOC117851954 (lysine-specific demethylase JMJ17)
- LOC117852154 (lysine-specific demethylase JMJ703)
- LOC117857898 (arginine-specific demethylase JMJ20)
- LOC117857972 (lysine-specific demethylase JMJ705)
- LOC117861158 (lysine-specific demethylase JMJ18)
- LOC117861409 (lysine-specific demethylase JMJ30)
- Sevir.6G157600
- Sevir.8G197725

Chromatin organisation > post-translational histone modification > histone lysine methylation > histone methylation reader activities (6):
- LOC117842252 (uncharacterized LOC117842252)
- LOC117843077 (protein EMSY-LIKE 3)
- LOC117843545 (protein EMSY-LIKE 3)
- LOC117860622 (protein EMSY-LIKE 3)
- LOC117860668 (protein EMSY-LIKE 3)
- Sevir.3G052100
